EMBL GEMs Desulfosporosinus acididurans M1: Citric Acid Cycle
Organism: Desulfosporosinus acididurans M1
8 reactions and 11 genes.
The model file names no subsystems; reactions are grouped by the subsystem or pathway that their identifiers have in BiGG, VMH, KEGG or MetaCyc, so a group may be only a fragment of its pathway.

1. Fumarase, EC 4.2.1.2
   Fumarate + H2O <-> L-Malate  (cytosol)
   Genes: WP_047811535.1 and WP_047811536.1

2. Malate dehydrogenase, EC 1.1.1.37
   L-Malate + Nicotinamide adenine dinucleotide <-> H+ + Nicotinamide adenine dinucleotide - reduced + Oxaloacetate  (cytosol)
   Genes: WP_047810985.1

3. Citrate synthase, EC 2.3.3.3
   Acetyl-CoA + H2O + Oxaloacetate -> Citrate + Coenzyme A + H+  (cytosol)
   Genes: WP_047808443.1

4. Aconitase, EC 4.2.1.3
   Citrate <-> Isocitrate  (cytosol)
   Genes: WP_047811032.1

5. Aconitase (half-reaction B, Isocitrate hydro-lyase), EC 4.2.1.3
   Cis-Aconitate + H2O <-> Isocitrate  (cytosol)
   Genes: WP_047811032.1

6. Aconitase (half-reaction A, Citrate hydro-lyase), EC 4.2.1.3
   Citrate <-> Cis-Aconitate + H2O  (cytosol)
   Genes: WP_047811032.1

7. Citrate lyase, EC 4.1.3.6
   Citrate -> Acetate + Oxaloacetate  (cytosol)
   Genes: (WP_047808429.1 and WP_047811863.1 and WP_047811865.1) or (WP_047811863.1 and WP_047811865.1 and WP_053006541.1)

8. Succinyl-CoA synthetase (ADP-forming), EC 6.2.1.5
   ATP + Coenzyme A + Succinate <-> ADP + Phosphate + Succinyl-CoA  (cytosol)
   Genes: WP_047809828.1 and WP_047809830.1

Genes: WP_047811032.1, WP_047808429.1, WP_047811863.1, WP_047811865.1, WP_053006541.1, WP_047808443.1, WP_047811535.1, WP_047811536.1, WP_047810985.1, WP_047809828.1, WP_047809830.1